Streptomycin biosynthesis - Methanothrix harundinacea
KEGG pathway mhi00521
Organism: Methanothrix harundinacea (Prokaryotes > Archaea > Methanobacteriota > Methanothrix)
The steps and any description are KEGG's general ones. This genome's genes are matched to them by orthology.
Class: Metabolism > Biosynthesis of other secondary metabolites

Streptomycin is an aminocyclitol-aminoglycoside antibiotic produced by Streptomyces griseus. Streptomycin consists of aminocyclitol (streptidine), 6-deoxyhexose (streptose), and N-methyl-L-glucosamine moieties, which are formed by independent biosynthetic pathways. All of the moieties are derived from D-glucose. The streptidine moiety is synthesized via myo-inositol, which is then oxidized at C-1 and transaminated to give scyllo-inosamine. After phosphorylation, the compound is transamidinated by arginine. The same procedure is repeated at the C-3 position. The streptose moiety is made from D-glucose via a dTDP-glucose pathway. The exact biosynthetic route for the N-methyl-L-glucosamine moiety is unknown, though the biosynthetic gene cluster have been proposed.

dTDP-L-Rha biosynthesis, Glc-1P => dTDP-L-Rha (module M00793, complete in this genome)
1) D-Glucose 1-phosphate => dTDP-glucose. dTTP + D-Glucose 1-phosphate <=> Diphosphate + dTDP-glucose (R02328, EC 2.7.7.24). Catalysed by glucose-1-phosphate thymidylyltransferase: Mhar_1098; UDP-N-acetylglucosamine diphosphorylase / glucose-1-phosphate thymidylyltransferase / UDP-N-acetylgalactosamine diphosphorylase / glucosamine-1-phosphate N-acetyltransferase / galactosamine-1-phosphate N-acetyltransferase: Mhar_2268.
2) dTDP-glucose => dTDP-4-oxo-6-deoxy-D-glucose. dTDP-glucose <=> dTDP-4-oxo-6-deoxy-D-glucose + H2O (R06513, EC 4.2.1.46). Catalysed by dTDP-glucose 4,6-dehydratase: Mhar_1099.
3) dTDP-4-oxo-6-deoxy-D-glucose <=> dTDP-4-dehydro-beta-L-rhamnose (R06514, EC 5.1.3.13). Catalysed by dTDP-4-dehydrorhamnose 3,5-epimerase: Mhar_1097.
4) dTDP-4-dehydro-beta-L-rhamnose => dTDP-L-rhamnose. dTDP-L-rhamnose + NADP+ <=> dTDP-4-dehydro-beta-L-rhamnose + NADPH + H+ (R02777, EC 1.1.1.133). Catalysed by dTDP-4-dehydrorhamnose reductase: Mhar_1100.

Further reactions
* D-Glucose 1-phosphate <=> D-Glucose 6-phosphate (R08639, EC 5.4.2.2). Catalysed by phosphomannomutase / phosphoglucomutase: Mhar_2062.
* D-Glucose 6-phosphate <=> 1D-myo-Inositol 3-phosphate (R07324, EC 5.5.1.4). Catalysed by myo-inositol-1-phosphate synthase: Mhar_2043.
* 1D-myo-Inositol 3-phosphate => myo-Inositol. 1D-myo-Inositol 3-phosphate + H2O <=> myo-Inositol + Orthophosphate (R01187, EC 3.1.3.25). Catalysed by myo-inositol-1(or 4)-monophosphatase: Mhar_1678.
* D-Glucose => D-Glucose 6-phosphate. ATP + D-Glucose <=> ADP + D-Glucose 6-phosphate (R00299, EC 2.7.1.2). Catalysed by glucokinase: Mhar_0897.

Modules complete in this genome
* dTDP-L-Rha biosynthesis, Glc-1P => dTDP-L-Rha (M00793)
